A KEGG organism pathway
Organism: Erythranthe guttata (spotted monkey flower) (Eukaryotes > Plants > Eudicots > Lopseed family)
Projected from a reference pathway through KEGG orthologs, so not all of it need apply to this organism.

[Genes]
105965556: LOW QUALITY PROTEIN: serine acetyltransferase 5 [K00640; EC 2.3.1.30]
105968985: serine acetyltransferase 5-like [K00640; EC 2.3.1.30]
105969096: serine acetyltransferase 1, chloroplastic-like [K00640; EC 2.3.1.30]
105969215: serine acetyltransferase 3, mitochondrial-like [K00640; EC 2.3.1.30]
105962069: serine acetyltransferase 1, chloroplastic-like [K00640; EC 2.3.1.30]

Name of this pathway: Exopolysaccharide biosynthesis - Erythranthe guttata (spotted monkey flower)
KEGG pathway egt00543
Class: Metabolism > Glycan biosynthesis and metabolism
